Organism: Oryza sativa Japonica Group
Source: MapMan bin assignment (MapMan store resource 541)

Genes assigned to this bin (1):
- LOC4345762 (12-oxophytodienoate reductase 7-like)

MapMan bin: Phytohormone action > jasmonic acid > biosynthesis > oxophytodienoate reductase (OPR3)
Identifier: 11.7.1.6
Parent bin: Phytohormone action > jasmonic acid > biosynthesis
